# Arginine and proline metabolism - Paraburkholderia aromaticivorans
KEGG pathway parb00330
Organism: Paraburkholderia aromaticivorans (Prokaryotes > Bacteria > Betaproteobacteria > Paraburkholderia)
The steps and any description are KEGG's general ones. This genome's genes are matched to them by orthology.
Class: Metabolism > Amino acid metabolism

## Arginine succinyltransferase pathway, arginine => glutamate (module M00879, complete in this genome)
(1) L-Arginine => N2-Succinyl-L-arginine. Succinyl-CoA + L-Arginine <=> CoA + N2-Succinyl-L-arginine (R00832, EC 2.3.1.109). Catalysed by arginine N-succinyltransferase: astA (CJU94_17250), aruF (CJU94_17255).
(2) N2-Succinyl-L-arginine => N2-Succinyl-L-ornithine. N2-Succinyl-L-arginine + 2 H2O <=> N2-Succinyl-L-ornithine + CO2 + 2 Ammonia (R04189, EC 3.5.3.23). Catalysed by succinylarginine dihydrolase: astB (CJU94_17240).
(3) N2-Succinyl-L-ornithine => N-Succinyl-L-glutamate 5-semialdehyde. N2-Succinyl-L-ornithine + 2-Oxoglutarate <=> N-Succinyl-L-glutamate 5-semialdehyde + L-Glutamate (R04217, EC 2.6.1.81). Catalysed by succinylornithine aminotransferase: CJU94_17260.
(4) N-Succinyl-L-glutamate 5-semialdehyde => N-Succinyl-L-glutamate. N-Succinyl-L-glutamate 5-semialdehyde + NAD+ + H2O <=> N-Succinyl-L-glutamate + NADH + H+ (R05049, EC 1.2.1.71). Catalysed by succinylglutamic semialdehyde dehydrogenase: astD (CJU94_17245).
(5) N-Succinyl-L-glutamate => L-Glutamate. N-Succinyl-L-glutamate + H2O <=> L-Glutamate + Succinate (R00411, EC 3.5.1.96). Catalysed by succinylglutamate desuccinylase: astE (CJU94_17235).

## Proline biosynthesis, glutamate => proline (module M00015, complete in this genome)
(1) L-Glutamate => L-Glutamyl 5-phosphate. ATP + L-Glutamate <=> ADP + L-Glutamyl 5-phosphate (R00239, EC 2.7.2.11). Catalysed by glutamate 5-kinase: CJU94_07740.
(2) L-Glutamyl 5-phosphate => L-Glutamate 5-semialdehyde. L-Glutamate 5-semialdehyde + Orthophosphate + NADP+ <=> L-Glutamyl 5-phosphate + NADPH + H+ (R03313, EC 1.2.1.41). Catalysed by glutamate-5-semialdehyde dehydrogenase: CJU94_08070.
(3) L-Glutamate 5-semialdehyde <=> (S)-1-Pyrroline-5-carboxylate. L-Glutamate 5-semialdehyde <=> (S)-1-Pyrroline-5-carboxylate + H2O (R03314). Non-enzymatic.
(4) (S)-1-Pyrroline-5-carboxylate <=> L-Proline. L-Proline + NADP+ <=> (S)-1-Pyrroline-5-carboxylate + NADPH + H+ (R01251, EC 1.5.1.2). Catalysed by pyrroline-5-carboxylate reductase: CJU94_02660.

## Proline degradation, proline => glutamate (module M00970, complete in this genome)
(1) L-Proline => (S)-1-Pyrroline-5-carboxylate. L-Proline + Quinone <=> (S)-1-Pyrroline-5-carboxylate + Hydroquinone (R01253, EC 1.5.5.2). Catalysed by RHH-type transcriptional regulator, proline utilization regulon repressor / proline dehydrogenase / delta 1-pyrroline-5-carboxylate dehydrogenase: putA (CJU94_05765).
(2) (S)-1-Pyrroline-5-carboxylate <=> L-Glutamate 5-semialdehyde. L-Glutamate 5-semialdehyde <=> (S)-1-Pyrroline-5-carboxylate + H2O (R03314). Non-enzymatic.
(3) L-Glutamate 5-semialdehyde => L-Glutamate. L-Glutamate 5-semialdehyde + NADP+ + H2O <=> L-Glutamate + NADPH + H+ (R13148, EC 1.2.1.88). Catalysed by RHH-type transcriptional regulator, proline utilization regulon repressor / proline dehydrogenase / delta 1-pyrroline-5-carboxylate dehydrogenase: putA.

## Polyamine biosynthesis, arginine => agmatine => putrescine => spermidine (module M00133, partly present)
(1) L-Arginine => Agmatine. L-Arginine <=> Agmatine + CO2 (R00566, EC 4.1.1.19). Catalysed by arginine decarboxylase: CJU94_15525, CJU94_01180.
(2) Agmatine => Putrescine. Agmatine + H2O <=> Putrescine + Urea (R01157, EC 3.5.3.11). Catalysed by agmatinase: speB (CJU94_13125).
(3) New starting compound: S-Adenosyl-L-methionine => S-Adenosylmethioninamine. Reaction R00178. No gene is listed for this step.
(4) S-Adenosylmethioninamine + Putrescine => Spermidine. S-Adenosylmethioninamine + Putrescine <=> 5'-Methylthioadenosine + Spermidine (R01920, EC 2.5.1.16). Catalysed by spermidine synthase: CJU94_07995, CJU94_33235, CJU94_33245, CJU94_33265, CJU94_14685.

## GABA biosynthesis, prokaryotes, putrescine => GABA (module M00136, partly present)
(1) Putrescine => gamma-L-Glutamylputrescine. Reaction R07414. No gene is listed for this step.
(2) gamma-L-Glutamylputrescine => gamma-Glutamyl-gamma-aminobutyraldehyde. gamma-L-Glutamylputrescine + H2O + Oxygen <=> gamma-Glutamyl-gamma-aminobutyraldehyde + Ammonia + Hydrogen peroxide (R07415, EC 1.4.3.-). Catalysed by gamma-glutamylputrescine oxidase: CJU94_24240, CJU94_24610, CJU94_31785.
(3) gamma-Glutamyl-gamma-aminobutyraldehyde => 4-(L-gamma-Glutamylamino)butanoate. gamma-Glutamyl-gamma-aminobutyraldehyde + NAD+ + H2O <=> 4-(L-gamma-Glutamylamino)butanoate + NADH + H+ (R07417, EC 1.2.1.99). Catalysed by 4-(gamma-glutamylamino)butanal dehydrogenase: CJU94_24185. Alternatively: gamma-Glutamyl-gamma-aminobutyraldehyde + NADP+ + H2O <=> 4-(L-gamma-Glutamylamino)butanoate + NADPH + H+ (R07418, EC 1.2.1.99). Catalysed by 4-(gamma-glutamylamino)butanal dehydrogenase: CJU94_24185.
(4) 4-(L-gamma-Glutamylamino)butanoate => 4-Aminobutanoate. Reaction R07419. No gene is listed for this step.

## Further reactions
  N4-Acetylaminobutanal => 4-Acetamidobutanoate. N4-Acetylaminobutanal + NAD+ + H2O <=> 4-Acetamidobutanoate + NADH + H+ (R05050, EC 1.2.1.3). Catalysed by aldehyde dehydrogenase (NAD+): CJU94_27445, CJU94_31770, CJU94_29890, CJU94_22200, CJU94_32020, CJU94_00800, CJU94_32300, CJU94_17490, CJU94_13770.
  (S)-1-Pyrroline-5-carboxylate <=> L-Proline. L-Proline + NAD+ <=> (S)-1-Pyrroline-5-carboxylate + NADH + H+ (R01248, EC 1.5.1.2). Catalysed by pyrroline-5-carboxylate reductase: CJU94_02660.
  L-Ornithine => Putrescine. L-Ornithine <=> Putrescine + CO2 (R00670, EC 4.1.1.17). Catalysed by ornithine decarboxylase: CJU94_15520.
  4-Guanidinobutanamide => 4-Guanidinobutanoate. 4-Guanidinobutanamide + H2O <=> 4-Guanidinobutanoate + Ammonia (R03180, EC 3.5.1.4). Catalysed by amidase: CJU94_14530, CJU94_32210, CJU94_23725, CJU94_04585, amiE (CJU94_39815), CJU94_35590, CJU94_35610.
  4-Guanidinobutanoate <=> 4-Aminobutanoate. 4-Guanidinobutanoate + H2O <=> 4-Aminobutanoate + Urea (R01990, EC 3.5.3.7). Catalysed by guanidinobutyrase: speB (CJU94_00975).
  Octopine => L-Arginine. Octopine + H2O + Acceptor <=> L-Arginine + Pyruvate + Reduced acceptor (R12707). Catalysed by octopine oxidase subunit A: CJU94_26055, CJU94_29935; octopine oxidase subunit B: CJU94_26065, CJU94_29945.
  L-Arginine => 5-Guanidino-2-oxopentanoate. L-Arginine + Pyruvate <=> 5-Guanidino-2-oxopentanoate + L-Alanine (R08197, EC 2.6.1.84). Catalysed by arginine:pyruvate transaminase: CJU94_23330.
  N-Carbamoylputrescine => Putrescine. N-Carbamoylputrescine + H2O <=> Putrescine + CO2 + Ammonia (R01152, EC 3.5.1.53). Catalysed by N-carbamoylputrescine amidase: CJU94_34205.
  4-Aminobutyraldehyde => 4-Aminobutanoate. 4-Aminobutyraldehyde + NADP+ + H2O <=> 4-Aminobutanoate + NADPH + H+ (R01986, EC 1.2.1.3). Catalysed by aldehyde dehydrogenase (NAD+): CJU94_27445, CJU94_31770, CJU94_29890, CJU94_22200, CJU94_32020, CJU94_00800, CJU94_32300, CJU94_17490, CJU94_13770.
  4-Aminobutyraldehyde => 4-Aminobutanoate. 4-Aminobutyraldehyde + NAD+ + H2O <=> 4-Aminobutanoate + NADH + H+ (R02549, EC 1.2.1.3). Catalysed by aldehyde dehydrogenase (NAD+): CJU94_27445, CJU94_31770, CJU94_29890, CJU94_22200, CJU94_32020, CJU94_00800, CJU94_32300, CJU94_17490, CJU94_13770.
  Putrescine => N-Acetylputrescine. Acetyl-CoA + Putrescine <=> CoA + N-Acetylputrescine (R01154, EC 2.3.1.57). Catalysed by diamine N-acetyltransferase: CJU94_05360.
  Putrescine => 4-Aminobutyraldehyde. Putrescine + Pyruvate <=> 4-Aminobutyraldehyde + L-Alanine (R08714, EC 2.6.1.113). Catalysed by putrescine---pyruvate transaminase: CJU94_24210.
  Creatinine <=> Creatine. Creatinine + H2O <=> Creatine (R01884, EC 3.5.2.10). Catalysed by creatinine amidohydrolase: CJU94_36545, CJU94_11220.
  Creatinine => N-Methylhydantoin. Creatinine + H2O <=> N-Methylhydantoin + Ammonia (R02922, EC 3.5.4.21). Catalysed by cytosine/creatinine deaminase: CJU94_12110.
  L-Glutamate 5-semialdehyde => L-Glutamate. L-Glutamate 5-semialdehyde + NAD+ + H2O <=> L-Glutamate + NADH + H+ (R00245, EC 1.2.1.88). Catalysed by RHH-type transcriptional regulator, proline utilization regulon repressor / proline dehydrogenase / delta 1-pyrroline-5-carboxylate dehydrogenase: putA.
  (S)-1-Pyrroline-5-carboxylate => L-Glutamate. (S)-1-Pyrroline-5-carboxylate + NAD+ + 2 H2O <=> L-Glutamate + NADH + H+ (R00707, EC 1.2.1.88). Catalysed by RHH-type transcriptional regulator, proline utilization regulon repressor / proline dehydrogenase / delta 1-pyrroline-5-carboxylate dehydrogenase: putA.
  L-Proline => Hydroxyproline. L-Proline + 2-Oxoglutarate + Oxygen <=> Hydroxyproline + Succinate + CO2 (R01252, EC 1.14.11.2). Catalysed by prolyl 4-hydroxylase: CJU94_23180.
  L-1-Pyrroline-3-hydroxy-5-carboxylate => Hydroxyproline. Hydroxyproline + NAD+ <=> L-1-Pyrroline-3-hydroxy-5-carboxylate + NADH + H+ (R03291, EC 1.5.1.2). Catalysed by pyrroline-5-carboxylate reductase: CJU94_02660.
  L-1-Pyrroline-3-hydroxy-5-carboxylate => Hydroxyproline. Hydroxyproline + NADP+ <=> L-1-Pyrroline-3-hydroxy-5-carboxylate + NADPH + H+ (R03293, EC 1.5.1.2). Catalysed by pyrroline-5-carboxylate reductase: CJU94_02660.
  L-4-Hydroxyglutamate semialdehyde => L-erythro-4-Hydroxyglutamate. L-erythro-4-Hydroxyglutamate + NADH + H+ <=> L-4-Hydroxyglutamate semialdehyde + NAD+ + H2O (R05051, EC 1.2.1.88). Catalysed by RHH-type transcriptional regulator, proline utilization regulon repressor / proline dehydrogenase / delta 1-pyrroline-5-carboxylate dehydrogenase: putA.
  L-erythro-4-Hydroxyglutamate => (4R)-4-Hydroxy-2-oxoglutarate. D-Aspartate + (4R)-4-Hydroxy-2-oxoglutarate <=> Oxaloacetate + L-erythro-4-Hydroxyglutamate (R05053, EC 2.6.1.21). Catalysed by D-alanine transaminase: CJU94_04065.
  L-1-Pyrroline-3-hydroxy-5-carboxylate => L-erythro-4-Hydroxyglutamate. L-1-Pyrroline-3-hydroxy-5-carboxylate + NAD+ + 2 H2O <=> L-erythro-4-Hydroxyglutamate + NADH + H+ (R04444, EC 1.2.1.88). Catalysed by RHH-type transcriptional regulator, proline utilization regulon repressor / proline dehydrogenase / delta 1-pyrroline-5-carboxylate dehydrogenase: putA.
  L-1-Pyrroline-3-hydroxy-5-carboxylate => L-erythro-4-Hydroxyglutamate. L-1-Pyrroline-3-hydroxy-5-carboxylate + NADP+ + 2 H2O <=> L-erythro-4-Hydroxyglutamate + NADPH + H+ (R04445, EC 1.2.1.88). Catalysed by RHH-type transcriptional regulator, proline utilization regulon repressor / proline dehydrogenase / delta 1-pyrroline-5-carboxylate dehydrogenase: putA.
  L-Proline <=> D-Proline (R01255, EC 5.1.1.4). Catalysed by proline racemase: CJU94_23885.
  1-Pyrroline-2-carboxylate => L-Proline. L-Proline + NAD+ <=> 1-Pyrroline-2-carboxylate + NADH + H+ (R01246, EC 1.5.1.1). Catalysed by 1-piperideine-2-carboxylate/1-pyrroline-2-carboxylate reductase [NAD(P)H]: CJU94_20935.
  1-Pyrroline-2-carboxylate => L-Proline. L-Proline + NADP+ <=> 1-Pyrroline-2-carboxylate + NADPH + H+ (R01249, EC 1.5.1.1). Catalysed by 1-piperideine-2-carboxylate/1-pyrroline-2-carboxylate reductase [NAD(P)H]: CJU94_20935.
  Peptide => L-Proline. Peptide + H2O <=> L-Proline + Peptide (R00135, EC 3.4.11.5). Catalysed by proline iminopeptidase: CJU94_31050.

## Modules complete in this genome
  Proline biosynthesis, glutamate => proline (M00015)
  Arginine succinyltransferase pathway, arginine => glutamate (M00879)
  Proline degradation, proline => glutamate (M00970)
